Chorismate biosynthesis in Erwinia typographi

Class: Metabolic intermediate biosynthesis. Proteins placed by automatic annotation (unreviewed entries).

Sub-pathway: chorismate from D-erythrose 4-phosphate and phosphoenolpyruvate
Step 1 of 7: 3-deoxy-7-phosphoheptulonate synthase (EC 2.5.1.54). Genes: NG99_18935 (A0A0A3YVM2), NG99_16110 (A0A0A3Z1N4), NG99_12165 (A0A0A3Z6L3)
  D-erythrose 4-phosphate + phosphoenolpyruvate + H2O = 7-phospho-2-dehydro-3-deoxy-D-arabino-heptonate + phosphate [RHEA:14717]
Step 2 of 7: 3-dehydroquinate synthase (EC 4.2.3.4). Genes: aroB (NG99_17280, A0A0A3YWT7)
  7-phospho-2-dehydro-3-deoxy-D-arabino-heptonate = 3-dehydroquinate + phosphate [RHEA:21968]
Step 3 of 7: 3-dehydroquinate dehydratase (EC 4.2.1.10). Genes: aroQ (NG99_07390, A0A0A3Z6G9)
  3-dehydroquinate = 3-dehydroshikimate + H2O [RHEA:21096]
Step 4 of 7: shikimate dehydrogenase (NADP(+)) (EC 1.1.1.25). Genes: NG99_19925 (A0A0A3YR18), aroE (NG99_26515, A0A0A3ZKF2)
  shikimate + NADP(+) = 3-dehydroshikimate + NADPH + H(+) [RHEA:17737]
Step 5 of 7: shikimate kinase (EC 2.7.1.71). Genes: aroL (NG99_24800, A0A0A3YJ07), aroK (NG99_17285, A0A0A3Z0B8)
  shikimate + ATP = 3-phosphoshikimate + ADP + H(+) [RHEA:13121]
Step 6 of 7: 3-phosphoshikimate 1-carboxyvinyltransferase (EC 2.5.1.19). Genes: aroA (NG99_10030, A0A0A3Z910)
  3-phosphoshikimate + phosphoenolpyruvate = 5-O-(1-carboxyvinyl)-3-phosphoshikimate + phosphate [RHEA:21256]
Step 7 of 7: chorismate synthase (EC 4.2.3.5). Genes: aroC (NG99_15915, A0A0A3YZ04)
  5-O-(1-carboxyvinyl)-3-phosphoshikimate = chorismate + phosphate [RHEA:21020]
